EMBL GEMs Sphingomonas mali NBRC 15500: Anaplerotic Reactions
Organism: Sphingomonas mali NBRC 15500
7 reactions and 8 genes.
The model file names no subsystems; reactions are grouped by the subsystem or pathway that their identifiers have in BiGG, VMH, KEGG or MetaCyc, so a group may be only a fragment of its pathway.

reaction | equation | compartment | EC | gene rule | PMID
Isocitrate lyase | Isocitrate → Glyoxylate + Succinate | cytosol | 4.1.3.1 | WP_066821596.1 | -
Malate synthase | Acetyl-CoA + Glyoxylate + H2O → Coenzyme A + H+ + L-Malate | cytosol | 2.3.3.9 | WP_084250357.1 | -
Malic enzyme (NADP) | L-Malate + Nicotinamide adenine dinucleotide phosphate → CO2 + Nicotinamide adenine dinucleotide phosphate - reduced + Pyruvate | cytosol | 1.1.1.40 | WP_066823251.1 | -
Inorganic diphosphatase | H2O + Diphosphate → H+ + 2 Phosphate | cytosol | 3.6.1.1 | WP_066819002.1 or WP_066822307.1 or WP_066826726.1 | -
Inorganic triphosphatase | H2O + Inorganic triphosphate → H+ + Phosphate + Diphosphate | cytosol | 3.6.1.25 | WP_066819002.1 or WP_066822307.1 | -
Phosphoenolpyruvate carboxylase | CO2 + H2O + Phosphoenolpyruvate → H+ + Oxaloacetate + Phosphate | cytosol | 4.1.1.31 | WP_066826038.1 | -
Phosphoenolpyruvate carboxykinase | ATP + Oxaloacetate → ADP + CO2 + Phosphoenolpyruvate | cytosol | 4.1.1.49 | WP_066819880.1 | -

Genes: WP_066821596.1, WP_084250357.1, WP_066823251.1, WP_066819002.1, WP_066822307.1, WP_066826726.1, WP_066826038.1, WP_066819880.1